Cell cycle organisation > mitosis and meiosis > meiotic recombination > meiotic crossover > class I interference-sensitive crossover pathway > accessory protein (HEI10/ZIP3)
Anthoceros agrestis, MapMan bin assignment (PLAZA 5.0)

Identifier: 13.3.5.5.1.8
Parent bin: Cell cycle organisation > mitosis and meiosis > meiotic recombination > meiotic crossover > class I interference-sensitive crossover pathway

Genes assigned to this bin (1):
- AagrBONN_evm.TU.Sc2ySwM_362.885
